Organism: Enterococcus casseliflavus EC20. Proteins placed by automatic annotation (unreviewed entries).

Member: tRNA uracil 4-sulfurtransferase (EC 2.8.1.4). Genes: thiI (ECBG_00020, C9A559)
  [ThiI sulfur-carrier protein]-S-sulfanyl-L-cysteine + a uridine in tRNA + 2 reduced [2Fe-2S]-[ferredoxin] + ATP + H(+) = [ThiI sulfur-carrier protein]-L-cysteine + a 4-thiouridine in tRNA + 2 oxidized [2Fe-2S]-[ferredoxin] + AMP + diphosphate [RHEA:24176]
  [ThiS sulfur-carrier protein]-C-terminal Gly-Gly-AMP + S-sulfanyl-L-cysteinyl-[cysteine desulfurase] + AH2 = [ThiS sulfur-carrier protein]-C-terminal-Gly-aminoethanethioate + L-cysteinyl-[cysteine desulfurase] + A + AMP + 2 H(+) [RHEA:43340]

Pathway: thiamine diphosphate biosynthesis (cofactor biosynthesis) in Enterococcus casseliflavus EC20.
